Organism: Eudyptes filholi. Proteins placed by automatic annotation (unreviewed entries).

Sub-pathway: dimethylallyl diphosphate from isopentenyl diphosphate
Step 1 of 1: isopentenyl-diphosphate Delta-isomerase (EC 5.3.3.2). Genes: IDI1 (FQV13_0005705, A0A8K0FTD3)
  isopentenyl diphosphate = dimethylallyl diphosphate [RHEA:23284]

Pathway: dimethylallyl diphosphate biosynthesis (isoprenoid biosynthesis) in Eudyptes filholi.
